Histidine metabolism in Halobacterium sp. DL1
Subsystem of KBase model GCF_000230955.2, a genome-scale metabolic model of Halobacterium sp. DL1. It holds 16 reactions and 20 genes.
The model file names no subsystems; reactions are grouped by the subsystem or pathway that their identifiers have in BiGG, VMH, KEGG or MetaCyc, so a group may be only a fragment of its pathway.

1. 5-Amino-2-oxopentanoate:2-oxoglutarate aminotransferase (rxn02320_c0), EC 2.6.1.9
   2-Oxoglutarate + L-histidinol-phosphate <-> L-Glutamate + imidazole acetol-phosphate  (cytosol)
   Genes: hisC [HALDL1_RS09300]

2. N-Formimino-L-glutamate formiminohydrolase (rxn01639_c0), EC 3.5.3.8
   L-Glutamate + Formamide -> H2O + N-Formimino-L-glutamate  (cytosol)
   Genes: hutG [HALDL1_RS06080]

3. N-Formimino-L-glutamate iminohydrolase (rxn01640_c0), EC 3.5.3.13
   H2O + N-Formimino-L-glutamate <-> NH3 + N-Formyl-L-glutamate  (cytosol)
   Genes: HALDL1_RS06025

4. 1-(5-phospho-D-ribosyl)-ATP:diphosphate phospho-alpha-D-ribosyl-transferase (rxn00789_c0), EC 2.4.2.17
   ATP + PRPP -> PPi + H+ + Phosphoribosyl-ATP  (cytosol)
   Genes: hisG [HALDL1_RS00715]

5. Phosphoribosyl-ATP pyrophosphohydrolase (rxn02834_c0), EC 3.6.1.31
   H2O + Phosphoribosyl-ATP -> PPi + 2 H+ + Phosphoribosyl-AMP  (cytosol)
   Genes: hisE [HALDL1_RS01480] and hisI [HALDL1_RS14120]

6. 1-(5-phospho-D-ribosyl)-AMP 1,6-hydrolase (rxn02835_c0), EC 3.5.4.19
   H2O + Phosphoribosyl-AMP <-> phosphoribosylformiminoaicar-phosphate  (cytosol)
   Genes: hisE [HALDL1_RS01480] and hisI [HALDL1_RS14120]

7. N-(5'-Phospho-D-ribosylformimino)-5-amino-1- (5''-phospho-D-ribosyl)-4-imidazolecarboxamide ketol-isomerase (rxn03175_c0), EC 5.3.1.16
   H+ + phosphoribosylformiminoaicar-phosphate <-> phosphoribulosylformimino-AICAR-phosphate  (cytosol)
   Genes: hisA [HALDL1_RS14145]

8. Imidazole-glycerol-3-phosphate synthase (rxn03135_c0), EC 2.4.2.-, 4.1.3.-, 4.3.2.10
   L-Glutamine + phosphoribulosylformimino-AICAR-phosphate -> L-Glutamate + 2 H+ + D-erythro-imidazol-glycerol-phosphate + AICAR  (cytosol)
   Genes: hisF [HALDL1_RS06985] and hisH [HALDL1_RS13310]

9. D-erythro-1-(Imidazol-4-yl)glycerol 3-phosphate hydro-lyase (rxn02473_c0), EC 4.2.1.19
   D-erythro-imidazol-glycerol-phosphate -> H2O + imidazole acetol-phosphate  (cytosol)
   Genes: hisB [HALDL1_RS14160]

10. L-Histidinol-phosphate phosphohydrolase (rxn02160_c0), EC 3.1.3.15
   H2O + L-histidinol-phosphate -> Phosphate + L-Histidinol  (cytosol)
   Genes: HALDL1_RS10085

11. L-Histidinol:NAD+ oxidoreductase (rxn02159_c0), EC 1.1.1.23
   NAD + L-Histidinol <-> NADH + H+ + L-Histidinal  (cytosol)
   Genes: hisD [HALDL1_RS10595] and hisD [HALDL1_RS08480]

12. L-Histidinal:NAD+ oxidoreductase (rxn00863_c0), EC 1.1.1.23
   H2O + NAD + L-Histidinal -> NADH + 2 H+ + L-Histidine  (cytosol)
   Genes: hisD [HALDL1_RS10595] and hisD [HALDL1_RS08480]

13. L-histidine ammonia-lyase (urocanate-forming) (rxn00867_c0), EC 4.3.1.3
   L-Histidine -> NH3 + Urocanate  (cytosol)
   Genes: hutH [HALDL1_RS06090]

14. 4,5-Dihydro-4-oxo-5-imidazolepropanoate hydro-lyase (rxn02085_c0), EC 4.2.1.49
   H+ + 4-Imidazolone-5-propanoate <-> H2O + Urocanate  (cytosol)
   Genes: hutU [HALDL1_RS06075]

15. 4-imidazolone-5-propanoate amidohydrolase (rxn01642_c0), EC 3.5.2.7
   H2O + H+ + 4-Imidazolone-5-propanoate -> N-Formimino-L-glutamate  (cytosol)
   Genes: hutI [HALDL1_RS06085]

16. Imidazole acetaldehyde:NAD+ oxidoreductase (rxn02853_c0), EC 1.2.1.3
   H2O + NAD + Imidazole acetaldehyde -> NADH + 2 H+ + 4-Imidazoleacetate  (cytosol)
   Genes: HALDL1_RS13635 and HALDL1_RS01125 and HALDL1_RS10470 and HALDL1_RS13575 and HALDL1_RS08385

Genes: hisC, hutH, HALDL1_RS06025, hisG, HALDL1_RS10085, hisD, hisE, hisI, hisA, hutI, hisF, hisH, HALDL1_RS13635, HALDL1_RS01125, HALDL1_RS10470, HALDL1_RS13575, HALDL1_RS08385, hutG, hutU, hisB